A KEGG organism pathway
Organism: Salmonella bongori NCTC 12419 (Prokaryotes > Bacteria > Enterobacteria > Salmonella)
Derived from the reference map by orthology, which does not show that the pathway is active here.

[Genes]
  wcaJ (SBG_1922): putative extracellular polysaccharide biosynthesis protein [K03606; EC 2.7.8.31]
  wcaI (SBG_1925): putative glycosyltransferase [K03208]
  wcaF (SBG_1929): putative acetyltransferase [K03818; EC 2.3.1.-]
  wcaE (SBG_1930): putative glycosyltransferase [K13683; EC 2.4.-.-]
  wcaC (SBG_1932): putative glycosyltransferase [K13684; EC 2.4.-.-]
  wcaB (SBG_1933): putative acetyltransferase [K03819; EC 2.3.1.-]
  wcaA (SBG_1934): putative glycosyl transferase [K25875]
  SBG_1919: putative glycosyltransferase [K16703; EC 2.4.-.-]
  wcaK (SBG_1920): putative extracellular polysaccharide biosynthesis protein [K16710]
  rfe (SBG_3461): putative undecaprenyl-phosphate alpha-N-acetylglucosaminyltransferase [K02851; EC 2.7.8.33, 2.7.8.35]
  rffM (SBG_3472): putative UDP-N-acetyl-D-mannosaminuronic acid transferase [K02852; EC 2.4.1.180]
  SBG_3470: conserved hypothetical protein [K12582; EC 2.4.1.325]
  cysE (SBG_3281): serine acetyltransferase [K00640; EC 2.3.1.30]
  SBG_0469: putative acyltransferase [K16568]

The pathway described above: Exopolysaccharide biosynthesis - Salmonella bongori NCTC 12419
KEGG pathway sbg00543
Class: Metabolism > Glycan biosynthesis and metabolism
